A KEGG organism pathway
Organism: Curtobacterium aetherium (Prokaryotes > Bacteria > Actinomycetota > Curtobacterium)
Derived from the reference map by orthology, which does not show that the pathway is active here.
Only part of this genome's gene assignments is listed here.

[Reaction sequence 1 (genes listed for only part of it)]
(1) D-Glyceraldehyde 3-phosphate + Pyruvate <=> 1-Deoxy-D-xylulose 5-phosphate. Pyruvate + D-Glyceraldehyde 3-phosphate <=> 1-Deoxy-D-xylulose 5-phosphate + CO2 (R05636, EC 2.2.1.7). Catalysed by 1-deoxy-D-xylulose-5-phosphate synthase: dxs (KM842_05885).
(2) 1-Deoxy-D-xylulose 5-phosphate => 2-C-Methyl-D-erythritol 4-phosphate. Reaction R05688.
(3) 2-C-Methyl-D-erythritol 4-phosphate => 4-(Cytidine 5'-diphospho)-2-C-methyl-D-erythritol. 2-C-Methyl-D-erythritol 4-phosphate + CTP <=> 4-(Cytidine 5'-diphospho)-2-C-methyl-D-erythritol + Diphosphate (R05633, EC 2.7.7.60). Catalysed by 2-C-methyl-D-erythritol 4-phosphate cytidylyltransferase / 2-C-methyl-D-erythritol 2,4-cyclodiphosphate synthase: ispF (KM842_15320).
(4) 4-(Cytidine 5'-diphospho)-2-C-methyl-D-erythritol => 2-Phospho-4-(cytidine 5'-diphospho)-2-C-methyl-D-erythritol. Reaction R05634.
(5) 2-Phospho-4-(cytidine 5'-diphospho)-2-C-methyl-D-erythritol => 2-C-Methyl-D-erythritol 2,4-cyclodiphosphate. 2-Phospho-4-(cytidine 5'-diphospho)-2-C-methyl-D-erythritol <=> 2-C-Methyl-D-erythritol 2,4-cyclodiphosphate + CMP (R05637, EC 4.6.1.12). Catalysed by 2-C-methyl-D-erythritol 4-phosphate cytidylyltransferase / 2-C-methyl-D-erythritol 2,4-cyclodiphosphate synthase: ispF.
(6) 2-C-Methyl-D-erythritol 2,4-cyclodiphosphate => 1-Hydroxy-2-methyl-2-butenyl 4-diphosphate. 2-C-Methyl-D-erythritol 2,4-cyclodiphosphate + 2 Reduced ferredoxin <=> 1-Hydroxy-2-methyl-2-butenyl 4-diphosphate + H2O + 2 Oxidized ferredoxin (R08689, EC 1.17.7.1). Catalysed by (E)-4-hydroxy-3-methylbut-2-enyl-diphosphate synthase: ispG (KM842_04420). Alternatively: 1-Hydroxy-2-methyl-2-butenyl 4-diphosphate + H2O + Oxidized flavodoxin <=> 2-C-Methyl-D-erythritol 2,4-cyclodiphosphate + Reduced flavodoxin (R10859, EC 1.17.7.3). Catalysed by (E)-4-hydroxy-3-methylbut-2-enyl-diphosphate synthase: ispG.
(7) 1-Hydroxy-2-methyl-2-butenyl 4-diphosphate => Isopentenyl diphosphate. Reaction R05884.
(8) Isopentenyl diphosphate <=> Dimethylallyl diphosphate (R01123, EC 5.3.3.2). Catalysed by isopentenyl-diphosphate Delta-isomerase: idi (KM842_11270).

[Reaction sequence 2 (genes listed for only part of it)]
(1) Acetyl-CoA <=> Acetoacetyl-CoA. Reaction R00238.
(2) Acetoacetyl-CoA + Acetyl-CoA => (S)-3-Hydroxy-3-methylglutaryl-CoA. Reaction R01978.
(3) (S)-3-Hydroxy-3-methylglutaryl-CoA => (R)-Mevalonate. (R)-Mevalonate + CoA + 2 NADP+ <=> (S)-3-Hydroxy-3-methylglutaryl-CoA + 2 NADPH + 2 H+ (R02082, EC 1.1.1.34). Catalysed by hydroxymethylglutaryl-CoA reductase (NADPH): KM842_00645.
(4) (R)-Mevalonate => (R)-5-Phosphomevalonate. ATP + (R)-Mevalonate <=> ADP + (R)-5-Phosphomevalonate (R02245, EC 2.7.1.36). Catalysed by mevalonate kinase: mvk (KM842_00630).
(5) (R)-5-Phosphomevalonate => (R)-5-Diphosphomevalonate. Reaction R03245.
(6) (R)-5-Diphosphomevalonate => Isopentenyl diphosphate. ATP + (R)-5-Diphosphomevalonate <=> ADP + Orthophosphate + Isopentenyl diphosphate + CO2 (R01121, EC 4.1.1.33). Catalysed by diphosphomevalonate decarboxylase: mvaD (KM842_00635).
(7) Isopentenyl diphosphate <=> Dimethylallyl diphosphate. Reaction R01123 (idi), as in step 8 of reaction sequence 1.

This pathway is Terpenoid backbone biosynthesis - Curtobacterium aetherium.
KEGG pathway cuf00900
Class: Metabolism > Metabolism of terpenoids and polyketides

[Modules complete in this genome]
* C5 isoprenoid biosynthesis, non-mevalonate pathway (M00096)
